A KEGG organism pathway
Organism: Thamnophis sirtalis (common garter snake) (Eukaryotes > Animals > Reptiles > Squamata)
Derived from the reference map by orthology, which does not show that the pathway is active here.
Only part of this genome's gene assignments is listed here.

Reactions
Ammonia => Carbamoyl phosphate. 2 ATP + Ammonia + CO2 + H2O <=> 2 ADP + Orthophosphate + Carbamoyl phosphate (R00149, EC 6.3.4.16). Catalysed by carbamoyl-phosphate synthase (ammonia): CPS1 (106557156).
Ammonia => L-Glutamine. ATP + L-Glutamate + Ammonia <=> ADP + Orthophosphate + L-Glutamine (R00253, EC 6.3.1.2). Catalysed by glutamine synthetase: GLUL (106547127), 106556132.
L-Glutamate <=> Ammonia. L-Glutamate + NAD+ + H2O <=> 2-Oxoglutarate + Ammonia + NADH + H+ (R00243, EC 1.4.1.3). Catalysed by glutamate dehydrogenase (NAD(P)+): GLUD1 (106543811), 106551782.
L-Glutamate <=> Ammonia. L-Glutamate + NADP+ + H2O <=> 2-Oxoglutarate + Ammonia + NADPH + H+ (R00248, EC 1.4.1.3). Catalysed by glutamate dehydrogenase (NAD(P)+): GLUD1, 106551782.
CO2 => HCO3-. HCO3- + H+ <=> CO2 + H2O (R10092, EC 4.2.1.1). Catalysed by carbonic anhydrase 2: CA2 (106540908); carbonic anhydrase 4: CA4 (106540981).

This pathway is Nitrogen metabolism - Thamnophis sirtalis (common garter snake).
KEGG pathway tsr00910
Class: Metabolism > Energy metabolism
